Organism: Nocardia huaxiensis. Proteins placed by automatic annotation (unreviewed entries).

Other members. Genes: H0264_29900 (A0A7D6ZGT6)

Pathway: acetoin degradation (ketone degradation) in Nocardia huaxiensis.
